Valine, leucine and isoleucine biosynthesis in Psychrobacter glaciei
Subsystem of Psychrobacter_glaciei_S33_bc28_testmultiplegenomes (TheMEMOLab/SalmonMicrobialGenomeAtlas_SMGA), a genome-scale metabolic model of Psychrobacter glaciei. It holds 11 reactions and 9 genes.
The model file names no subsystems; reactions are grouped by the subsystem or pathway that their identifiers have in BiGG, VMH, KEGG or MetaCyc, so a group may be only a fragment of its pathway.

- CO2 + NADH + 2-Oxobutanoate ⇌ NAD+ + D-erythro-3-Methylmalate in the cytosol. 2R 3S 3 methylmalate NAD plus oxidoreductase (EC 1.1.1.85), encoded by Psychrobacter_glaciei_S33_bc28__testmultiplegenomes.RAST.CDS.790.
- Pyruvate + L-Valine ⇌ L-Alanine + 3-Methyl-2-oxobutanoate in the cytosol. L Valine pyruvate aminotransferase (EC 2.6.1.66), encoded by Psychrobacter_glaciei_S33_bc28__testmultiplegenomes.RAST.CDS.1694.
- H2O + Acetyl-CoA + 3-Methyl-2-oxobutanoate → H+ + CoA + 3-Carboxy-3-hydroxy-4-methylpentanoate in the cytosol. acetyl CoA 3 methyl 2 oxobutanoate C acetyltransferase thioester hydrolysing carboxymethyl forming (EC 2.3.3.13, 4.1.3.12), encoded by Psychrobacter_glaciei_S33_bc28__testmultiplegenomes.RAST.CDS.89.
- 3-Carboxy-3-hydroxy-4-methylpentanoate ⇌ H2O + 2-Isopropylmaleate in the cytosol. 2 Isopropylmalate hydro lyase (EC 4.2.1.33), encoded by Psychrobacter_glaciei_S33_bc28__testmultiplegenomes.RAST.CDS.792 or (Psychrobacter_glaciei_S33_bc28__testmultiplegenomes.RAST.CDS.792 and Psychrobacter_glaciei_S33_bc28__testmultiplegenomes.RAST.CDS.794) or Psychrobacter_glaciei_S33_bc28__testmultiplegenomes.RAST.CDS.794.
- 3-Carboxy-2-hydroxy-4-methylpentanoate ⇌ H2O + 2-Isopropylmaleate in the cytosol. 3 Isopropylmalate hydro lyase (EC 4.2.1.33), encoded by Psychrobacter_glaciei_S33_bc28__testmultiplegenomes.RAST.CDS.792 or (Psychrobacter_glaciei_S33_bc28__testmultiplegenomes.RAST.CDS.794 and Psychrobacter_glaciei_S33_bc28__testmultiplegenomes.RAST.CDS.792) or Psychrobacter_glaciei_S33_bc28__testmultiplegenomes.RAST.CDS.794.
- NAD+ + 3-Carboxy-2-hydroxy-4-methylpentanoate ⇌ H+ + NADH + 3-Carboxy-4-methyl-2-oxopentanoate in the cytosol. 3 Isopropylmalate NAD plus oxidoreductase (EC 1.1.1.85), encoded by Psychrobacter_glaciei_S33_bc28__testmultiplegenomes.RAST.CDS.790.
- H+ + 3-Carboxy-4-methyl-2-oxopentanoate → CO2 + 4-Methyl-2-oxopentanoate in the cytosol. R01652, encoded by unknown gene.
- NADP+ + (R)-2,3-Dihydroxy-3-methylbutanoate ⇌ H+ + NADPH + 2-Oxo-3-hydroxyisovalerate in the cytosol. 2 3 Dihydroxy 3 methylbutanoate NADP plus oxidoreductase isomerizing (EC 1.1.1.86), encoded by Psychrobacter_glaciei_S33_bc28__testmultiplegenomes.RAST.CDS.2444.
- NADP+ + (R)-2,3-Dihydroxy-3-methylpentanoate ⇌ H+ + NADPH + (R)-3-Hydroxy-3-methyl-2-oxopentanoate in the cytosol. 2 3 Dihydroxy 3 methylpentanoate NADP plus oxidoreductase isomerizing (EC 1.1.1.86), encoded by Psychrobacter_glaciei_S33_bc28__testmultiplegenomes.RAST.CDS.2444.
- (R)-2,3-Dihydroxy-3-methylpentanoate → H2O + (S)-3-Methyl-2-oxopentanoate in the cytosol. 2 3 Dihydroxy 3 methylpentanoate hydro lyase (EC 4.2.1.9), encoded by Psychrobacter_glaciei_S33_bc28__testmultiplegenomes.RAST.CDS.557.
- H+ + Pyruvate + 2-Oxobutanoate → CO2 + (S)-2-Aceto-2-hydroxybutanoate in the cytosol. pyruvate 2 oxobutanoate acetaldehydetransferase decarboxylating (EC 2.2.1.6), encoded by Psychrobacter_glaciei_S33_bc28__testmultiplegenomes.RAST.CDS.2442 or Psychrobacter_glaciei_S33_bc28__testmultiplegenomes.RAST.CDS.2443.